Carbohydrate-active enzymes of one genome, by CAZy family (locus or protein name [GenBank protein]).
Glycoside Hydrolases (GH) in 31 proteins; GlycosylTransferases (GT) in 56 proteins; Carbohydrate Esterases (CE) in 5 proteins; Carbohydrate-Binding Modules (CBM) in 4 proteins

GH1 (1): PhaeoP66_02579 (BglA) [AUQ95340.1]
GH3 (1): PhaeoP66_02239 [AUQ95012.1]
GH13 (1): PhaeoP66_02574 (AglA) [AUQ95335.1]
GH16 (1): PhaeoP66_03827 [AUQ96554.1]
GH18+CE4+GT2 (1): PhaeoP66_03264 [AUQ96006.1]
GH23 (11): PhaeoP66_04326 [AUQ97052.1]; PhaeoP66_04079 [AUQ96805.1]; PhaeoP66_04501 [AUQ97227.1]; PhaeoP66_04571 [AUQ97297.1]; PhaeoP66_04084 [AUQ96810.1]; PhaeoP66_04577 [AUQ97303.1]; PhaeoP66_04321 [AUQ97047.1]; PhaeoP66_00434 [AUQ93256.1]; PhaeoP66_02740 [AUQ95497.1]; PhaeoP66_01939 [AUQ94718.1]; PhaeoP66_01488 [AUQ94274.1]
GH25 (1): PhaeoP66_00335 [AUQ93158.1]
GH36 (1): PhaeoP66_02626 (RafA) [AUQ95384.1]
GH42 (1): PhaeoP66_02632 (BgaB) [AUQ95390.1]
GH102 (1): PhaeoP66_03668 [AUQ96399.1]
GH103 (5): PhaeoP66_03889 [AUQ96616.1]; PhaeoP66_03901 [AUQ96628.1]; PhaeoP66_00107 [AUQ92936.1]; PhaeoP66_03818 [AUQ96545.1]; PhaeoP66_02102 [AUQ94877.1]
GH108 (2): PhaeoP66_01578 [AUQ94364.1]; PhaeoP66_03216 [AUQ95958.1]
GH186 (1): PhaeoP66_02121 (MdoG) [AUQ94896.1]
GH188 (1): PhaeoP66_02046 [AUQ94822.1]
GHnc (2): PhaeoP66_03464 [AUQ96199.1]; PhaeoP66_03741 [AUQ96471.1]
GT1 (2): PhaeoP66_02939 [AUQ95693.1]; PhaeoP66_02943 [AUQ95697.1]
GT2 (16): PhaeoP66_04452 [AUQ97178.1]; PhaeoP66_03835 [AUQ96562.1]; PhaeoP66_04458 [AUQ97184.1]; PhaeoP66_03830 [AUQ96557.1]; PhaeoP66_03834 [AUQ96561.1]; PhaeoP66_03829 [AUQ96556.1]; PhaeoP66_02819 [AUQ95576.1]; PhaeoP66_02818 [AUQ95575.1]; PhaeoP66_02823 [AUQ95580.1]; PhaeoP66_02692 [AUQ95449.1]; PhaeoP66_03151 [AUQ95900.1]; PhaeoP66_02122 (MdoH) [AUQ94897.1]; PhaeoP66_00536 [AUQ93352.1]; PhaeoP66_02828 [AUQ95585.1]; PhaeoP66_01630 [AUQ94414.1]; PhaeoP66_02850 [AUQ95607.1]
GT4 (8): PhaeoP66_04288 (MfpsA) (fragment) [AUQ97014.1]; PhaeoP66_04459 [AUQ97185.1]; PhaeoP66_04490 [AUQ97216.1]; PhaeoP66_04289 (fragment) [AUQ97015.1]; PhaeoP66_02829 [AUQ95586.1]; PhaeoP66_02343 (LpcC) [AUQ95115.1]; PhaeoP66_02940 (WcaL) [AUQ95694.1]; PhaeoP66_02941 (fragment) [AUQ95695.1]
GT11 (1): PhaeoP66_03438 [AUQ96173.1]
GT14 (2): PhaeoP66_00378 [AUQ93200.1]; PhaeoP66_03765 [AUQ96495.1]
GT19 (1): PhaeoP66_01919 (LpxB) [AUQ94698.1]
GT25 (1): PhaeoP66_03433 [AUQ96168.1]
GT26 (1): PhaeoP66_02820 (fragment) [AUQ95577.1]
GT28 (1): PhaeoP66_02400 (MurG) [AUQ95172.1]
GT30 (2): PhaeoP66_02342 (WaaA) [AUQ95114.1]; PhaeoP66_03483 [AUQ96218.1]
GT32+GTnc (1): PhaeoP66_01090 [AUQ93894.1]
GT41 (3): PhaeoP66_00161 [AUQ92989.1]; PhaeoP66_01801 [AUQ94581.1]; PhaeoP66_01550 [AUQ94336.1]
GT51 (4): PhaeoP66_03782 [AUQ96510.1]; PhaeoP66_01350 (MrcA) [AUQ94143.1]; PhaeoP66_03322 [AUQ96064.1]; PhaeoP66_00391 [AUQ93213.1]
GT107+GT107 (1): PhaeoP66_02472 (KpsC) [AUQ95238.1]
GT119 (2): PhaeoP66_00670 (MrdB) [AUQ93485.1]; PhaeoP66_02401 (FtsW) [AUQ95173.1]
GTnc (8): PhaeoP66_03991 [AUQ96717.1]; PhaeoP66_03836 (ExoL) [AUQ96563.1]; PhaeoP66_02174 [AUQ94949.1]; PhaeoP66_01089 [AUQ93893.1]; PhaeoP66_03592 [AUQ96323.1]; PhaeoP66_02264 [AUQ95036.1]; PhaeoP66_03764 [AUQ96494.1]; PhaeoP66_00877 [AUQ93681.1]
CE4 (1): PhaeoP66_02811 [AUQ95568.1]
CE9 (2): PhaeoP66_01225 (Naga_2) [AUQ94024.1]; PhaeoP66_00533 (Naga_1) [AUQ93349.1]
CE11 (1): PhaeoP66_02391 (LpxC) [AUQ95163.1]
CBM50 (3): PhaeoP66_01446 [AUQ94233.1]; PhaeoP66_00035 [AUQ92872.1]; PhaeoP66_00034 [AUQ92871.1]
CBM50+CBM50 (1): PhaeoP66_02284 [AUQ95056.1]

This is Phaeobacter inhibens P66.